N-acetylneuraminate degradation in Vibrio chagasii

Class: Amino-sugar metabolism. Proteins placed by automatic annotation (unreviewed entries).

Sub-pathway: D-fructose 6-phosphate from N-acetylneuraminate
Step 5 of 5: glucosamine-6-phosphate deaminase (EC 3.5.99.6). Genes: nagB (BTO10_06315, A0A2S7VQG8)
  alpha-D-glucosamine 6-phosphate + H2O = beta-D-fructose 6-phosphate + NH4(+) [RHEA:12172]
